EMBL GEMs Methylacidiphilum fumariolicum SolV: Cell Envelope Biosynthesis
Organism: Methylacidiphilum fumariolicum SolV
111 reactions and 31 genes.
The model file names no subsystems; reactions are grouped by the subsystem or pathway that their identifiers have in BiGG, VMH, KEGG or MetaCyc, so a group may be only a fragment of its pathway.

reaction | equation | compartment | EC | gene rule | PMID
3OAR40: 3-oxoacyl-[acyl-carrier-protein] reductase (n-C4:0) | Acetoacetyl-ACP + H+ + NADPH <=> (3R)-3-Hydroxyacyl-[acyl-carrier protein] + NADP+ | cytosol | 1.1.1.100 | WP_009060931.1 or WP_009060985.1 | -
3HAD40: 3-hydroxyacyl-[acyl-carrier-protein] dehydratase (n-C4:0) | (3R)-3-Hydroxyacyl-[acyl-carrier protein] => But-2-enoyl-[acyl-carrier protein] + H2O | cytosol | 4.2.1.58 | - | -
EAR40x: Enoyl-[acyl-carrier-protein] reductase (NADH) (n-C4:0) | But-2-enoyl-[acyl-carrier protein] + H+ + NADH => Butyryl-ACP (n-C4:0ACP) + NAD+ | cytosol | 2.3.1.- | WP_009060686.1 | -
3OAS60: 3-oxoacyl-[acyl-carrier-protein] synthase (n-C6:0) | Butyryl-ACP (n-C4:0ACP) + H+ + Malonyl-[acyl-carrier protein] => 3-Oxohexanoyl-[acyl-carrier protein] + Acyl carrier protein + CO2 | cytosol | 2.3.1.86 | WP_009060988.1 or WP_009061387.1 | -
3OAR60: 3-oxoacyl-[acyl-carrier-protein] reductase (n-C6:0) | 3-Oxohexanoyl-[acyl-carrier protein] + H+ + NADPH <=> (R)-3-Hydroxyhexanoyl-[acyl-carrier protein] + NADP+ | cytosol | 2.3.1.86 | WP_009060931.1 or WP_009060985.1 | -
3HAD60: 3-hydroxyacyl-[acyl-carrier-protein] dehydratase (n-C6:0) | (R)-3-Hydroxyhexanoyl-[acyl-carrier protein] => H2O + Trans-Hex-2-enoyl-[acyl-carrier protein] | cytosol | 4.2.1.59 | - | -
EAR60x: Enoyl-[acyl-carrier-protein] reductase (NADH) (n-C6:0) | H+ + NADH + Trans-Hex-2-enoyl-[acyl-carrier protein] => Hexanoyl-ACP (n-C6:0ACP) + NAD+ | cytosol | 2.3.1.- | WP_009060686.1 | -
3OAS80: 3-oxoacyl-[acyl-carrier-protein] synthase (n-C8:0) | H+ + Hexanoyl-ACP (n-C6:0ACP) + Malonyl-[acyl-carrier protein] => 3-Oxooctanoyl-[acyl-carrier protein] + Acyl carrier protein + CO2 | cytosol | 2.3.1.86 | WP_009060988.1 or WP_009061387.1 | -
3OAR80: 3-oxoacyl-[acyl-carrier-protein] reductase (n-C8:0) | 3-Oxooctanoyl-[acyl-carrier protein] + H+ + NADPH <=> (R)-3-Hydroxyoctanoyl-[acyl-carrier protein] + NADP+ | cytosol | 2.3.1.86 | WP_009060931.1 or WP_009060985.1 | -
3HAD80: 3-hydroxyacyl-[acyl-carrier-protein] dehydratase (n-C8:0) | (R)-3-Hydroxyoctanoyl-[acyl-carrier protein] => H2O + Trans-Oct-2-enoyl-[acyl-carrier protein] | cytosol | 4.2.1.59 | - | -
EAR80x: Enoyl-[acyl-carrier-protein] reductase (NADH) (n-C8:0) | H+ + NADH + Trans-Oct-2-enoyl-[acyl-carrier protein] => NAD+ + Octanoyl-ACP (n-C8:0ACP) | cytosol | 2.3.1.- | WP_009060686.1 | -
3OAS100: 3-oxoacyl-[acyl-carrier-protein] synthase (n-C10:0) | H+ + Malonyl-[acyl-carrier protein] + Octanoyl-ACP (n-C8:0ACP) => 3-Oxodecanoyl-[acyl-carrier protein] + Acyl carrier protein + CO2 | cytosol | 2.3.1.86 | WP_009060988.1 or WP_009061387.1 | -
3OAR100: 3-oxoacyl-[acyl-carrier-protein] reductase (n-C10:0) | 3-Oxodecanoyl-[acyl-carrier protein] + H+ + NADPH <=> (R)-3-Hydroxydecanoyl-[acyl-carrier protein] + NADP+ | cytosol | 2.3.1.86 | WP_009060931.1 or WP_009060985.1 | -
3HAD100: 3-hydroxyacyl-[acyl-carrier-protein] dehydratase (n-C10:0) | (R)-3-Hydroxydecanoyl-[acyl-carrier protein] => H2O + Trans-Dec-2-enoyl-[acyl-carrier protein] | cytosol | 4.2.1.59 | - | -
EAR100x: Enoyl-[acyl-carrier-protein] reductase (NADH) (n-C10:0) | H+ + NADH + Trans-Dec-2-enoyl-[acyl-carrier protein] => Decanoyl-ACP (n-C10:0ACP) + NAD+ | cytosol | 2.3.1.- | WP_009060686.1 | -
3OAS120: 3-oxoacyl-[acyl-carrier-protein] synthase (n-C12:0) | Decanoyl-ACP (n-C10:0ACP) + H+ + Malonyl-[acyl-carrier protein] => 3-Oxododecanoyl-[acyl-carrier protein] + Acyl carrier protein + CO2 | cytosol | 2.3.1.86 | WP_009060988.1 or WP_009061387.1 | -
3OAR120: 3-oxoacyl-[acyl-carrier-protein] reductase (n-C12:0) | 3-Oxododecanoyl-[acyl-carrier protein] + H+ + NADPH <=> (R)-3-Hydroxydodecanoyl-[acyl-carrier protein] + NADP+ | cytosol | 2.3.1.86 | WP_009060931.1 or WP_009060985.1 | -
3HAD120: 3-hydroxyacyl-[acyl-carrier-protein] dehydratase (n-C12:0) | (R)-3-Hydroxydodecanoyl-[acyl-carrier protein] => H2O + Trans-Dodec-2-enoyl-[acyl-carrier protein] | cytosol | 4.2.1.59 | - | -
EAR120x: Enoyl-[acyl-carrier-protein] reductase (NADH) (n-C12:0) | H+ + NADH + Trans-Dodec-2-enoyl-[acyl-carrier protein] => Dodecanoyl-ACP (n-C12:0ACP) + NAD+ | cytosol | 2.3.1.- | WP_009060686.1 | -
3OAS140: 3-oxoacyl-[acyl-carrier-protein] synthase (n-C14:0) | Dodecanoyl-ACP (n-C12:0ACP) + H+ + Malonyl-[acyl-carrier protein] => 3-Oxotetradecanoyl-[acyl-carrier protein] + Acyl carrier protein + CO2 | cytosol | 2.3.1.86 | WP_009060988.1 or WP_009061387.1 | -
3OAR140: 3-oxoacyl-[acyl-carrier-protein] reductase (n-C14:0) | 3-Oxotetradecanoyl-[acyl-carrier protein] + H+ + NADPH <=> (R)-3-Hydroxytetradecanoyl-[acyl-carrier protein] + NADP+ | cytosol | 2.3.1.86 | WP_009060931.1 or WP_009060985.1 | -
3HAD140: 3-hydroxyacyl-[acyl-carrier-protein] dehydratase (n-C14:0) | (R)-3-Hydroxytetradecanoyl-[acyl-carrier protein] => H2O + Trans-Tetradec-2-enoyl-[acyl-carrier protein] | cytosol | 4.2.1.59 | - | -
EAR140x: Enoyl-[acyl-carrier-protein] reductase (NADH) (n-C14:0) | H+ + NADH + Trans-Tetradec-2-enoyl-[acyl-carrier protein] => Myristoyl-ACP (n-C14:0ACP) + NAD+ | cytosol | 2.3.1.- | WP_009060686.1 | -
3OAS160: 3-oxoacyl-[acyl-carrier-protein] synthase (n-C16:0) | H+ + Malonyl-[acyl-carrier protein] + Myristoyl-ACP (n-C14:0ACP) => 3-Oxohexadecanoyl-[acyl-carrier protein] + Acyl carrier protein + CO2 | cytosol | 2.3.1.86 | WP_009060988.1 or WP_009061387.1 | -
3OAR160: 3-oxoacyl-[acyl-carrier-protein] reductase (n-C16:0) | 3-Oxohexadecanoyl-[acyl-carrier protein] + H+ + NADPH <=> R-3-hydroxypalmitoyl-[acyl-carrier protein] + NADP+ | cytosol | 2.3.1.86 | WP_009060931.1 or WP_009060985.1 | -
3HAD160: 3-hydroxyacyl-[acyl-carrier-protein] dehydratase (n-C16:0) | R-3-hydroxypalmitoyl-[acyl-carrier protein] => H2O + Trans-Hexadec-2-enoyl-[acyl-carrier protein] | cytosol | 4.2.1.59 | - | -
EAR160x: Enoyl-[acyl-carrier-protein] reductase (NADH) (n-C16:0) | H+ + NADH + Trans-Hexadec-2-enoyl-[acyl-carrier protein] => NAD+ + Palmitoyl-ACP (n-C16:0ACP) | cytosol | 1.3.1.9 | WP_009060686.1 | -
3OAS180: 3-oxoacyl-[acyl-carrier-protein] synthase (n-C18:0) | H+ + Malonyl-[acyl-carrier protein] + Palmitoyl-ACP (n-C16:0ACP) => 3-Oxooctadecanoyl-[acyl-carrier protein] + Acyl carrier protein + CO2 | cytosol | 2.3.1.41 | WP_009060988.1 or WP_009061387.1 | -
3OAR180: 3-oxoacyl-[acyl-carrier-protein] reductase (n-C18:0) | 3-Oxooctadecanoyl-[acyl-carrier protein] + H+ + NADPH <=> (R)-3-Hydroxyoctadecanoyl-[acyl-carrier protein] + NADP+ | cytosol | 1.1.1.100 | WP_009060931.1 or WP_009060985.1 | -
3HAD180: 3-hydroxyacyl-[acyl-carrier-protein] dehydratase (n-C18:0) | (R)-3-Hydroxyoctadecanoyl-[acyl-carrier protein] => H2O + Trans-octadec-2-enoyl-[acyl-carrier protein] | cytosol | 4.2.1.61 | - | -
EAR180x: Enoyl-[acyl-carrier-protein] reductase (NADH) (n-C18:0) | H+ + NADH + Trans-octadec-2-enoyl-[acyl-carrier protein] => NAD+ + Octadecanoyl-ACP (n-C18:0ACP) | cytosol | 1.3.1.9 | WP_009060686.1 | -
EAR180y: Enoyl-[acyl-carrier-protein] reductase (NADPH) (n-C18:0) | H+ + NADPH + Trans-octadec-2-enoyl-[acyl-carrier protein] => NADP+ + Octadecanoyl-ACP (n-C18:0ACP) | cytosol | 1.3.1.10 | WP_009060686.1 | -
AACPS1: Acyl-[acyl-carrier-protein] synthetase (n-C14:0) | Acyl carrier protein + ATP + Tetradecanoate (n-C14:0) => AMP + Myristoyl-ACP (n-C14:0ACP) + Diphosphate | cytosol | 6.2.1.20 | WP_009059433.1 | -
AACPS2: Acyl-[acyl-carrier-protein] synthetase  (n-C14:1) | Acyl carrier protein + ATP + Tetradecenoate (n-C14:1) => AMP + Diphosphate + Cis-tetradec-7-enoyl-[acyl-carrier protein] (n-C14:1) | cytosol | 6.2.1.20 | WP_009059433.1 | -
3OAS161: 3-oxoacyl-[acyl-carrier-protein] synthase (n-C16:1) | H+ + Malonyl-[acyl-carrier protein] + Cis-tetradec-7-enoyl-[acyl-carrier protein] (n-C14:1) => 3-oxo-cis-palm-9-eoyl-[acyl-carrier protein] + Acyl carrier protein + CO2 | cytosol | 2.3.1.41 | WP_009060988.1 or WP_009061387.1 | -
3OAR161: 3-oxoacyl-[acyl-carrier-protein] reductase (n-C16:1) | 3-oxo-cis-palm-9-eoyl-[acyl-carrier protein] + H+ + NADPH => (R)-3-hydroxy-cis-palm-9-eoyl-[acyl-carrier protein] + NADP+ | cytosol | 1.1.1.100 | WP_009060931.1 or WP_009060985.1 | -
3HAD161: 3-hydroxyacyl-[acyl-carrier-protein] dehydratase (n-C16:1) | (R)-3-hydroxy-cis-palm-9-eoyl-[acyl-carrier protein] => H2O + Trans-3-cis-9-palmitoleoyl-[acyl-carrier protein] | cytosol | 4.2.1.61 | - | -
EAR161x: Enoyl-[acyl-carrier-protein] reductase (NADH) (n-C16:1) | H+ + NADH + Trans-3-cis-9-palmitoleoyl-[acyl-carrier protein] => Cis-hexadec-9-enoyl-[acyl-carrier protein] (n-C16:1) + NAD+ | cytosol | 1.3.1.9 | WP_009060686.1 | -
3OAS181: 3-oxoacyl-[acyl-carrier-protein] synthase (n-C18:1) | H+ + Cis-hexadec-9-enoyl-[acyl-carrier protein] (n-C16:1) + Malonyl-[acyl-carrier protein] => 3-oxo-cis-vacc-11-enoyl-[acyl-carrier protein] + Acyl carrier protein + CO2 | cytosol | 2.3.1.179 | WP_009060988.1 or WP_009061387.1 | -
3OAR181: 3-oxoacyl-[acyl-carrier-protein] reductase (n-C18:1) | 3-oxo-cis-vacc-11-enoyl-[acyl-carrier protein] + H+ + NADPH => (R)-3-hydroxy-cis-vacc-11-enoyl-[acyl-carrier protein] + NADP+ | cytosol | 1.1.1.100 | WP_009060931.1 or WP_009060985.1 | -
3HAD181: 3-hydroxyacyl-[acyl-carrier-protein] dehydratase (n-C18:1) | (R)-3-hydroxy-cis-vacc-11-enoyl-[acyl-carrier protein] => H2O + Trans-3-cis-11-vacceoyl-[acyl-carrier protein] | cytosol | 4.2.1.61 | - | -
EAR181x: Enoyl-[acyl-carrier-protein] reductase (NADH) (n-C18:1) | H+ + NADH + Trans-3-cis-11-vacceoyl-[acyl-carrier protein] => NAD+ + Cis-octadec-11-enoyl-[acyl-carrier protein] (n-C18:1) | cytosol | 1.3.1.9 | WP_009060686.1 | -
EAR181y: Enoyl-[acyl-carrier-protein] reductase (NADPH) (n-C18:1) | H+ + NADPH + Trans-3-cis-11-vacceoyl-[acyl-carrier protein] => NADP+ + Cis-octadec-11-enoyl-[acyl-carrier protein] (n-C18:1) | cytosol | 1.3.1.10 | WP_009060686.1 | -
AACPS3: Acyl-[acyl-carrier-protein] synthetase  (n-C16:0) | Acyl carrier protein + ATP + Hexadecanoate (n-C16:0) => AMP + Palmitoyl-ACP (n-C16:0ACP) + Diphosphate | cytosol | 6.2.1.20 | WP_009059433.1 | -
AACPS4: Acyl-[acyl-carrier-protein] synthetase  (n-C16:1) | Acyl carrier protein + ATP + Hexadecenoate (n-C16:1) => AMP + Cis-hexadec-9-enoyl-[acyl-carrier protein] (n-C16:1) + Diphosphate | cytosol | - | WP_009059433.1 | -
AACPS5: Acyl-[acyl-carrier-protein] synthetase  (n-C18:1) | Acyl carrier protein + ATP + Octadecenoate (n-C18:1) => AMP + Cis-octadec-11-enoyl-[acyl-carrier protein] (n-C18:1) + Diphosphate | cytosol | - | WP_009059433.1 | -
AACPS6: Acyl-[acyl-carrier-protein] synthetase  (n-C18:0) | Acyl carrier protein + ATP + Octadecanoate (n-C18:0) => AMP + Octadecanoyl-ACP (n-C18:0ACP) + Diphosphate | cytosol | 6.2.1.20 | WP_009059433.1 | -
AACPS7: Acyl-[acyl-carrier-protein] synthetase  (n-C12:0) | Acyl carrier protein + ATP + Dodecanoate (n-C12:0) => AMP + Dodecanoyl-ACP (n-C12:0ACP) + Diphosphate | cytosol | 6.2.1. | WP_009059433.1 | -
AACPS8: Acyl-[acyl-carrier-protein] synthetase  (n-C10:0) | Acyl carrier protein + ATP + Decanoate (n-C10:0) => AMP + Decanoyl-ACP (n-C10:0ACP) + Diphosphate | cytosol | 6.2.1.20 | WP_009059433.1 | -
FA100ACPHi: Fatty-acyl-ACP hydrolase | Decanoyl-ACP (n-C10:0ACP) + H2O => Acyl carrier protein + Decanoate (n-C10:0) + H+ | cytosol | 3.1.2.21 | - | -
AACPS9: Acyl-[acyl-carrier-protein] synthetase  (n-C8:0) | Acyl carrier protein + ATP + Octanoate (n-C8:0) => AMP + Octanoyl-ACP (n-C8:0ACP) + Diphosphate | cytosol | 6.2.1. | WP_009059433.1 | -
FA80ACPHi: Fatty-acyl-ACP hydrolase | H2O + Octanoyl-ACP (n-C8:0ACP) => Acyl carrier protein + H+ + Octanoate (n-C8:0) | cytosol | 3.1.2.21 | - | -
EAR161y: Enoyl-[acyl-carrier-protein] reductase (NADPH) (n-C16:1) | H+ + NADPH + Trans-3-cis-9-palmitoleoyl-[acyl-carrier protein] => Cis-hexadec-9-enoyl-[acyl-carrier protein] (n-C16:1) + NADP+ | cytosol | 1.3.1.10 | WP_009060686.1 | -
EAR160y: Enoyl-[acyl-carrier-protein] reductase (NADPH) (n-C16:0) | H+ + NADPH + Trans-Hexadec-2-enoyl-[acyl-carrier protein] => NADP+ + Palmitoyl-ACP (n-C16:0ACP) | cytosol | 1.3.1.10 | WP_009060686.1 | -
EAR140y: Enoyl-[acyl-carrier-protein] reductase (NADPH) (n-C14:0) | H+ + NADPH + Trans-Tetradec-2-enoyl-[acyl-carrier protein] => Myristoyl-ACP (n-C14:0ACP) + NADP+ | cytosol | 2.3.1.86 | WP_009060686.1 | -
EAR120y: Enoyl-[acyl-carrier-protein] reductase (NADPH) (n-C12:0) | H+ + NADPH + Trans-Dodec-2-enoyl-[acyl-carrier protein] => Dodecanoyl-ACP (n-C12:0ACP) + NADP+ | cytosol | 2.3.1.86 | WP_009060686.1 | -
EAR100y: Enoyl-[acyl-carrier-protein] reductase (NADPH) (n-C10:0) | H+ + NADPH + Trans-Dec-2-enoyl-[acyl-carrier protein] => Decanoyl-ACP (n-C10:0ACP) + NADP+ | cytosol | 2.3.1.86 | WP_009060686.1 | -
T2DECAI: Trans-2-decenoyl-ACP isomerase | Trans-Dec-2-enoyl-[acyl-carrier protein] <=> Cis-dec-3-enoyl-[acyl-carrier protein] (n-C10:1) | cytosol | - | - | -
3OAS121: 3-oxoacyl-[acyl-carrier-protein] synthase (n-C12:1) | Cis-dec-3-enoyl-[acyl-carrier protein] (n-C10:1) + H+ + Malonyl-[acyl-carrier protein] => 3-oxo-cis-dodec-5-enoyl-[acyl-carrier protein] + Acyl carrier protein + CO2 | cytosol | 2.3.1.41 | WP_009060988.1 or WP_009061387.1 | -
3OAR121: 3-oxoacyl-[acyl-carrier-protein] reductase (n-C12:1) | 3-oxo-cis-dodec-5-enoyl-[acyl-carrier protein] + H+ + NADPH => (R)-3-hydroxy-cis-dodec-5-enoyl-[acyl-carrier protein] + NADP+ | cytosol | 1.1.1.100 | WP_009060931.1 or WP_009060985.1 | -
3HAD121: 3-hydroxyacyl-[acyl-carrier-protein] dehydratase (n-C12:1) | (R)-3-hydroxy-cis-dodec-5-enoyl-[acyl-carrier protein] => H2O + Trans-3-cis-5-dodecenoyl-[acyl-carrier protein] | cytosol | 4.2.1.61 | - | -
EAR121x: Enoyl-[acyl-carrier-protein] reductase (NADH) (n-C12:1) | H+ + NADH + Trans-3-cis-5-dodecenoyl-[acyl-carrier protein] => Cis-dodec-5-enoyl-[acyl-carrier protein] (n-C12:1) + NAD+ | cytosol | 1.3.1.9 | WP_009060686.1 | -
3OAS141: 3-oxoacyl-[acyl-carrier-protein] synthase (n-C14:1) | Cis-dodec-5-enoyl-[acyl-carrier protein] (n-C12:1) + H+ + Malonyl-[acyl-carrier protein] => 3-oxo-cis-myristol-7-eoyl-[acyl-carrier protein] + Acyl carrier protein + CO2 | cytosol | 2.3.1.41 | WP_009060988.1 or WP_009061387.1 | -
3OAR141: 3-oxoacyl-[acyl-carrier-protein] reductase (n-C14:1) | 3-oxo-cis-myristol-7-eoyl-[acyl-carrier protein] + H+ + NADPH => (R)-3-hydroxy-cis-myristol-7-eoyl-[acyl-carrier protein] + NADP+ | cytosol | 1.1.1.100 | WP_009060931.1 or WP_009060985.1 | -
3HAD141: 3-hydroxyacyl-[acyl-carrier-protein] dehydratase (n-C14:1) | (R)-3-hydroxy-cis-myristol-7-eoyl-[acyl-carrier protein] => H2O + Trans-3-cis-7-myristoleoyl-[acyl-carrier protein] | cytosol | 4.2.1.61 | - | -
EAR141x: Enoyl-[acyl-carrier-protein] reductase (NADH) (n-C14:1) | H+ + NADH + Trans-3-cis-7-myristoleoyl-[acyl-carrier protein] => NAD+ + Cis-tetradec-7-enoyl-[acyl-carrier protein] (n-C14:1) | cytosol | 1.3.1.9 | WP_009060686.1 | -
EAR141y: Enoyl-[acyl-carrier-protein] reductase (NADPH) (n-C14:1) | H+ + NADPH + Trans-3-cis-7-myristoleoyl-[acyl-carrier protein] => NADP+ + Cis-tetradec-7-enoyl-[acyl-carrier protein] (n-C14:1) | cytosol | 1.3.1.10 | WP_009060686.1 | -
EAR121y: Enoyl-[acyl-carrier-protein] reductase (NADPH) (n-C12:1) | H+ + NADPH + Trans-3-cis-5-dodecenoyl-[acyl-carrier protein] => Cis-dodec-5-enoyl-[acyl-carrier protein] (n-C12:1) + NADP+ | cytosol | 1.3.1.10 | WP_009060686.1 | -
EAR80y: Enoyl-[acyl-carrier-protein] reductase (NADPH) (n-C8:0) | H+ + NADPH + Trans-Oct-2-enoyl-[acyl-carrier protein] => NADP+ + Octanoyl-ACP (n-C8:0ACP) | cytosol | 2.3.1.86 | WP_009060686.1 | -
EAR60y: Enoyl-[acyl-carrier-protein] reductase (NADPH) (n-C6:0) | H+ + NADPH + Trans-Hex-2-enoyl-[acyl-carrier protein] => Hexanoyl-ACP (n-C6:0ACP) + NADP+ | cytosol | 2.3.1.86 | WP_009060686.1 | -
EAR40y: Enoyl-[acyl-carrier-protein] reductase (NADPH) (n-C4:0) | But-2-enoyl-[acyl-carrier protein] + H+ + NADPH => Butyryl-ACP (n-C4:0ACP) + NADP+ | cytosol | 2.3.1.86 | WP_009060686.1 | -
ALAALAr: D-alanine-D-alanine ligase (reversible) | 2 D-Alanine + ATP <=> ADP + D-Alanyl-D-alanine + H+ + Phosphate | cytosol | 6.3.2.4 | WP_009058434.1 | -
UGMDDS: UDP-N-acetylmuramoyl-L-alanyl-D-glutamyl-meso-2,6-diaminopimeloyl-D-alanyl-D-alanine synthetase | D-Alanyl-D-alanine + ATP + UDP-N-acetylmuramoyl-L-alanyl-D-gamma-glutamyl-meso-2,6-diaminopimelate => ADP + H+ + Phosphate + UDP-N-acetylmuramoyl-L-alanyl-D-glutamyl-meso-2,6-diaminopimeloyl-D-alanyl-D-alanine | cytosol | 6.3.2.10 | WP_009058428.1 | -
PAPPT3: Phospho-N-acetylmuramoyl-pentapeptide-transferase (meso-2,6-diaminopimelate) | Undecaprenyl phosphate + UDP-N-acetylmuramoyl-L-alanyl-D-glutamyl-meso-2,6-diaminopimeloyl-D-alanyl-D-alanine => Undecaprenyl-diphospho-N-acetylmuramoyl-L-alanyl-D-glutamyl-meso-2,6-diaminopimeloyl-D-alanyl-D-alanine + UMP | cytosol | 2.7.8.13 | WP_009058429.1 | -
UAGPT3: UDP-N-acetylglucosamine-N-acetylmuramyl-(pentapeptide)pyrophosphoryl-undecaprenol N-acetylglucosamine transferase | UDP-N-acetyl-D-glucosamine + Undecaprenyl-diphospho-N-acetylmuramoyl-L-alanyl-D-glutamyl-meso-2,6-diaminopimeloyl-D-alanyl-D-alanine => H+ + Undecaprenyl-diphospho-N-acetylmuramoyl-(N-acetylglucosamine)-L-ala-D-glu-meso-2,6-diaminopimeloyl-D-ala-D-ala + UDP | cytosol | 2.4.1.227 | WP_009058432.1 or WP_009058846.1 | -
FACOAL141t2pp: Fatty-acid-CoA ligase (tetradecenoate transport via vectoral Co-A coupling) | ATP [cytosol] + CoA [cytosol] + H+ [periplasm] + Tetradecenoate (n-C14:1) [periplasm] => AMP [cytosol] + H+ [cytosol] + Diphosphate [cytosol] + Tetradecenoyl-CoA (n-C14:1CoA) [cytosol] | several | - | - | -
FACOAE141: Fatty-acid-CoA thioesterase (tetradecenoate) | H2O + Tetradecenoyl-CoA (n-C14:1CoA) => CoA + H+ + Tetradecenoate (n-C14:1) | cytosol | - | - | -
FACOAL161t2pp: Fatty-acid-CoA ligase (hexadecenoate transport via vectoral Co-A coupling) | ATP [cytosol] + CoA [cytosol] + H+ [periplasm] + Hexadecenoate (n-C16:1) [periplasm] => AMP [cytosol] + H+ [cytosol] + Hexadecenoyl-CoA (n-C16:1CoA) [cytosol] + Diphosphate [cytosol] | several | - | - | -
FACOAE161: Fatty-acid-CoA thioesterase (hexadecenoate) | H2O + Hexadecenoyl-CoA (n-C16:1CoA) => CoA + H+ + Hexadecenoate (n-C16:1) | cytosol | - | - | -
FACOAL180t2pp: Fatty-acid-CoA ligase (octadecanoate transport via vectoral Co-A coupling) | ATP [cytosol] + CoA [cytosol] + H+ [periplasm] + Octadecanoate (n-C18:0) [periplasm] => AMP [cytosol] + H+ [cytosol] + Diphosphate [cytosol] + Stearoyl-CoA (n-C18:0CoA) [cytosol] | several | - | - | -
FACOAL181t2pp: Fatty-acid-CoA ligase (octadecenoate transport via vectoral Co-A coupling) | ATP [cytosol] + CoA [cytosol] + H+ [periplasm] + Octadecenoate (n-C18:1) [periplasm] => AMP [cytosol] + H+ [cytosol] + Octadecenoyl-CoA (n-C18:1CoA) [cytosol] + Diphosphate [cytosol] | several | - | - | -
G1PACT: Glucosamine-1-phosphate N-acetyltransferase | Acetyl-CoA + D-Glucosamine 1-phosphate => N-Acetyl-D-glucosamine 1-phosphate + CoA + H+ | cytosol | 2.3.1.157 | WP_009058408.1 or WP_009058579.1 | -
UAGDP: UDP-N-acetylglucosamine diphosphorylase | N-Acetyl-D-glucosamine 1-phosphate + H+ + UTP => Diphosphate + UDP-N-acetyl-D-glucosamine | cytosol | 2.7.7.23 | WP_009058408.1 or WP_009058579.1 | -
UAGCVT: UDP-N-acetylglucosamine 1-carboxyvinyltransferase | Phosphoenolpyruvate + UDP-N-acetyl-D-glucosamine => Phosphate + UDP-N-acetyl-3-O-(1-carboxyvinyl)-D-glucosamine | cytosol | 2.5.1.7 | WP_009060995.1 | -
UAPGR: UDP-N-acetylenolpyruvoylglucosamine reductase | H+ + NADPH + UDP-N-acetyl-3-O-(1-carboxyvinyl)-D-glucosamine => NADP+ + UDP-N-acetylmuramate | cytosol | 1.3.1.98 | - | -
UAMAS: UDP-N-acetylmuramoyl-L-alanine synthetase | L-Alanine + ATP + UDP-N-acetylmuramate => ADP + H+ + Phosphate + UDP-N-acetylmuramoyl-L-alanine | cytosol | 6.3.2.8 | WP_009058433.1 | -
UAMAGS: UDP-N-acetylmuramoyl-L-alanyl-D-glutamate synthetase | ATP + D-Glutamate + UDP-N-acetylmuramoyl-L-alanine => ADP + H+ + Phosphate + UDP-N-acetylmuramoyl-L-alanyl-D-glutamate | cytosol | 6.3.2.9 | WP_009061656.1 | -
UAAGDS: UDP-N-acetylmuramoyl-L-alanyl-D-glutamyl-meso-2,6-diaminopimelate synthetase | Meso-2,6-Diaminoheptanedioate + ATP + UDP-N-acetylmuramoyl-L-alanyl-D-glutamate => ADP + H+ + Phosphate + UDP-N-acetylmuramoyl-L-alanyl-D-gamma-glutamyl-meso-2,6-diaminopimelate | cytosol | 6.3.2.13 | WP_009058417.1 | -
G1PCTYT: Alpha-D-glucose cytidylyltransferase | CTP + D-Glucose 1-phosphate + H+ <=> Diphosphate + CDP-glucose | cytosol | 2.7.7.33 | WP_009060797.1 | -
CDPGLC46DH: CDP glucose 4 6 dehydratase | CDP-glucose => H2O + CDP-4-dehydro-6-deoxy-D-glucose | cytosol | 4.2.1.45 | - | -
CDP4D6DGLCRx: CDP 4 dehydro 6 deoxyglucose reductase | H+ + NADH + CDP-4-dehydro-6-deoxy-D-glucose => H2O + NAD+ + CDP-4-dehydro-3-6-dideoxy-D-glucose | cytosol | - | - | -
CDPABEQS: CDP abequose synthase | H+ + NADH + CDP-4-dehydro-3-6-dideoxy-D-glucose => NAD+ + CDP-abequose | cytosol | - | - | -
G1PTT: Glucose-1-phosphate thymidylyltransferase | DTTP + D-Glucose 1-phosphate + H+ => DTDPglucose + Diphosphate | cytosol | 2.7.7.24 | WP_009060797.1 or WP_009061778.1 | -
TDPGDH: DTDPglucose 4,6-dehydratase | DTDPglucose => DTDP-4-dehydro-6-deoxy-D-glucose + H2O | cytosol | 4.2.1.46 | WP_009061779.1 | -
TDPDRE: DTDP-4-dehydrorhamnose 3,5-epimerase | DTDP-4-dehydro-6-deoxy-D-glucose => DTDP-4-dehydro-6-deoxy-L-mannose | cytosol | 5.1.3.13 | WP_009060793.1 | -
TDPDRR: DTDP-4-dehydrorhamnose reductase | DTDP-4-dehydro-6-deoxy-L-mannose + H+ + NADPH => DTDP-L-rhamnose + NADP+ | cytosol | 1.1.1.133 | WP_009061968.1 | -
GF6PTA: Glutamine-fructose-6-phosphate transaminase | D-Fructose 6-phosphate + L-Glutamine => D-Glucosamine 6-phosphate + L-Glutamate | cytosol | 2.6.1.16 | WP_009058190.1 | -
PGAMT: Phosphoglucosamine mutase | D-Glucosamine 1-phosphate <=> D-Glucosamine 6-phosphate | cytosol | 5.4.2.10 | WP_009060183.1 | -
MDDCP1ex: Murein D,D-carboxypeptidase (murein5px4p) (periplasm) | H2O + Two disacharide linked murein units, pentapeptide crosslinked tetrapeptide (A2pm->D-ala) (middle of chain) => D-Alanine + Two disacharide linked murein units, tetrapeptide corsslinked tetrapeptide (A2pm->D-ala) (middle of chain) | extracellular space | 3.4.16.4 | WP_009059009.1 | -
MDDCP2ex: Murein D,D-carboxypeptidase (murein5px4px4p) (periplasm) | H2O + Three disacharide linked murein units (pentapeptide crosslinked tetrapeptide (A2pm->D-ala) tetrapeptide corsslinked tetrapeptide (A2pm->D-ala)) (middle of chain) => D-Alanine + Three disacharide linked murein units (tetrapeptide crosslinked tetrapeptide (A2pm->D-ala) & tetrapeptide corsslinked tetrapeptide (A2pm->D-ala)) (middle of chain) | extracellular space | 3.4.16.4 | WP_009059009.1 | -
MDDCP3ex: Murein D,D-carboxypeptidase (murein5p5p) (periplasm) | H2O + Two linked disacharide pentapeptide murein units (uncrosslinked, middle of chain) => D-Alanine + Two linked disacharide pentapeptide and tetrapeptide murein units (uncrosslinked, middle of chain) | extracellular space | 3.4.16.4 | WP_009059009.1 | -
MDDCP4ex: Murein D,D-carboxypeptidase (murein5p4p) (periplasm) | H2O + Two linked disacharide pentapeptide and tetrapeptide murein units (uncrosslinked, middle of chain) => D-Alanine + Two linked disacharide tetrapeptide murein units (uncrosslinked, middle of chain) | extracellular space | 3.4.16.4 | WP_009059009.1 | -
MDDCP5ex: Murein D,D-carboxypeptidase (murein5p3p) (periplasm) | H2O + Two linked disacharide pentapeptide and tripeptide murein units (uncrosslinked, middle of chain) => D-Alanine + Two linked disacharide tetrapeptide and tripeptide murein units (uncrosslinked, middle of chain) | extracellular space | 3.4.16.4 | WP_009059009.1 | -
MI1PP: Myo-inositol 1-phosphatase | H2O + 1D-myo-Inositol 1-phosphate => Myo-Inositol + Phosphate | cytosol | 3.1.3.25 | WP_009058043.1 | -
OACT: O-antigen Acetyl-Transferase | Acetyl-CoA + Undecaprenyl diphosphate galactose-rhamnose-mannose-abequose => CoA + Undecaprenyl diphosphate galactose-rhamnose-mannose-abequose-acetyl | cytosol | - | - | -
UDCPDP: Undecaprenyl-diphosphatase | H2O + Undecaprenyl diphosphate => H+ + Phosphate + Undecaprenyl phosphate | cytosol | - | WP_009058351.1 or WP_009059011.1 | -
UPLA4NT: Undecaprenyl phosphate 4-amino-4-deoxy L-arabinose synthase | Undecaprenyl phosphate + Uridine 5''-diphospho-{beta}-4-deoxy-4-amino-L-arabinose => Undecaprenyl phosphate-4-amino-4-deoxy-L-arabinose + UDP | cytosol | - | WP_009059001.1 | -
UDCPPtexi: Undecaprenyl phosphate transport (external to cytoplasm) | Undecaprenyl phosphate [extracellular space] => Undecaprenyl phosphate [cytosol] | several | - | - | -
UDPGD: UDPglucose 6-dehydrogenase | H2O + 2 NAD+ + UDPglucose => 3 H+ + 2 NADH + UDP-D-glucuronate | cytosol | 1.1.1.22 | WP_009061943.1 | -
GDPMNP: GDP-mannose phyrophosphatase | GDP-D-mannose + H2O => GMP + 2 H+ + D-Mannose 1-phosphate | cytosol | 3.6.1.21 | - | -
MAN1PT2: Mannose-1-phosphate guanylyltransferase (GDP) | GDP + H+ + D-Mannose 1-phosphate => GDP-D-mannose + Phosphate | cytosol | 2.7.7.22 | WP_009061103.1 | -